EMBL GEMs Nonlabens ulvanivorans PLR: Citric Acid Cycle
Organism: Nonlabens ulvanivorans PLR
11 reactions and 13 genes.
The model file names no subsystems; reactions are grouped by the subsystem or pathway that their identifiers have in BiGG, VMH, KEGG or MetaCyc, so a group may be only a fragment of its pathway.

1. Oxoglutarate dehydrogenase (dihydrolipoamide S-succinyltransferase), EC 2.3.1.61
   CoA + S Succinyldihydrolipoamide → Succinyl-CoA + Dihydrolipoamide  (cytosol)
   Genes: WP_036581939.1 or WP_036583850.1

2. Succinyl-CoA synthetase (ADP-forming), EC 6.2.1.5
   ATP + CoA + Succinate ⇌ ADP + Phosphate + Succinyl-CoA  (cytosol)
   Genes: WP_036578987.1 and sucD [WP_036579009_1]

3. Fumarase, EC 4.2.1.2
   Fumarate + H2O ⇌ L-Malate  (cytosol)
   Genes: WP_036585141.1

4. Malate dehydrogenase, EC 1.1.1.37
   L-Malate + NAD+ ⇌ H+ + NADH + Oxaloacetate  (cytosol)
   Genes: WP_036581898.1

5. Citrate synthase, EC 2.3.3.3
   Acetyl-CoA + H2O + Oxaloacetate → Citrate + CoA + H+  (cytosol)
   Genes: R1T42_RS08255 [WP_036580371_1]

6. Aconitase, EC 4.2.1.3
   Citrate ⇌ Isocitrate  (cytosol)
   Genes: WP_036579570.1

7. Isocitrate dehydrogenase (NADP), EC 1.1.1.42
   Isocitrate + NADP+ ⇌ 2-Oxoglutarate + CO2 + NADPH  (cytosol)
   Genes: WP_036584369.1

8. 2-Oxogluterate dehydrogenase, EC 2.3.1.61
   2-Oxoglutarate + CoA + NAD+ → CO2 + NADH + Succinyl-CoA  (cytosol)
   Genes: WP_036583848.1 and WP_036583850.1 and WP_036584730.1

9. 2 oxoglutarate decarboxylase, EC 4.1.1.71
   2-Oxoglutarate + H+ → CO2 + Succinic semialdehyde  (cytosol)
   Genes: WP_036583848.1 or WP_081866621.1

10. Malate dehydrogenase (ubiquinone 8 as acceptor)
   L-Malate + Ubiquinone-8 → Oxaloacetate + Ubiquinol-8  (cytosol)
   Genes: WP_036579626.1

11. Malate dehydrogenase (menaquinone 8 as acceptor)
   L-Malate + Menaquinone 8 → Menaquinol 8 + Oxaloacetate  (cytosol)
   Genes: WP_036579626.1

Genes: WP_036579570.1, WP_036581939.1, WP_036583850.1, WP_036583848.1, WP_036584730.1, R1T42_RS08255, WP_036585141.1, WP_036584369.1, WP_036581898.1, WP_036579626.1, WP_081866621.1, WP_036578987.1, sucD